Organism: Rubrobacter xylanophilus DSM 9941. Proteins placed by automatic annotation (unreviewed entries).

Sub-pathway: D-ribose 5-phosphate from D-ribulose 5-phosphate (non-oxidative stage)
Step 1 of 1: ribose-5-phosphate isomerase (EC 5.3.1.6). Genes: rpiA (Rxyl_0733, Q1AY26)
  aldehydo-D-ribose 5-phosphate = D-ribulose 5-phosphate [RHEA:14657]

Sub-pathway: D-glyceraldehyde 3-phosphate and beta-D-fructose 6-phosphate from D-ribose 5-phosphate and D-xylulose 5-phosphate (non-oxidative stage)
Step 2 of 3: transaldolase (EC 2.2.1.2). Genes: tal (Rxyl_0048, Q1AZZ9)
  D-sedoheptulose 7-phosphate + D-glyceraldehyde 3-phosphate = D-erythrose 4-phosphate + beta-D-fructose 6-phosphate [RHEA:17053]

Sub-pathway: D-ribulose 5-phosphate from D-glucose 6-phosphate (oxidative stage)
Step 1 of 3: glucose-6-phosphate dehydrogenase (NADP(+)) (EC 1.1.1.49); glucose-6-phosphate dehydrogenase [NAD(P)(+)] (EC 1.1.1.363). Genes: zwf (Rxyl_0051, Q1AZZ6)
  D-glucose 6-phosphate + NADP(+) = 6-phospho-D-glucono-1,5-lactone + NADPH + H(+) [RHEA:15841]
Step 2 of 3: 6-phosphogluconolactonase (EC 3.1.1.31). Genes: pgl (Rxyl_0053, Q1AZZ4)
  6-phospho-D-glucono-1,5-lactone + H2O = 6-phospho-D-gluconate + H(+) [RHEA:12556]

Pathway: pentose phosphate pathway (carbohydrate degradation) in Rubrobacter xylanophilus DSM 9941.
